Pentose phosphate pathway in Halorubrum tropicale

Class: Carbohydrate degradation. Proteins placed by automatic annotation (unreviewed entries).

Sub-pathway: D-ribose 5-phosphate from D-ribulose 5-phosphate (non-oxidative stage)
Step 1 of 1: ribose-5-phosphate isomerase (EC 5.3.1.6). Genes: rpiA (AMR74_01840, A0A0M9ASZ0)
  aldehydo-D-ribose 5-phosphate = D-ribulose 5-phosphate [RHEA:14657]

Sub-pathway: D-ribulose 5-phosphate from D-glucose 6-phosphate (oxidative stage)
Step 1 of 3: glucose-6-phosphate dehydrogenase [NAD(P)(+)] (EC 1.1.1.363). Genes: AMR74_00790 (A0A0M9ASN1)
  D-glucose 6-phosphate + NAD(+) = 6-phospho-D-glucono-1,5-lactone + NADH + H(+) [RHEA:38215]

Not placed at a step:
Member: phosphogluconate dehydrogenase (NAD(+)-dependent, decarboxylating) (EC 1.1.1.343). Genes: AMR74_05450 (A0A0M9AQM3)
  6-phospho-D-gluconate + NAD(+) = D-ribulose 5-phosphate + CO2 + NADH [RHEA:33023]
